Organism: Papaver somniferum

Inferred computationally, by protein orthology, from the curated rice pathway; names of forms and residue numbers follow that pathway's proteins.

Steps:

Step 1. ribose-phosphate diphosphokinase
Equation: ATP + R5P → AMP + PRPP
Compartment: cytosol
Catalyst: ribose phosphate diphosphokinase, ribose phosphate diphosphokinase activity (EC 2.7.6.1)
Where:
  R5P = D-ribofuranose 5-phosphate(2-)
  PRPP = 5-O-phosphonato-alpha-D-ribofuranosyl diphosphate(5-)
  ribose phosphate diphosphokinase = any of LOC113276191, Homologues of phosphoribosyl transferase (LOC_OS06G41360.1), Homologues of phosphoribosyl transferase (LOC_OS02G03540.1), LOC113281256
  Homologues of phosphoribosyl transferase (LOC_OS06G41360.1) = any of LOC113322171, LOC113313416
  Homologues of phosphoribosyl transferase (LOC_OS02G03540.1) = any of LOC113319101, LOC113321441

Participating genes (6): LOC113276191, LOC113281256, LOC113313416, LOC113319101, LOC113321441, LOC113322171

These steps make up the pathway: PRPP biosynthesis I
Plant Reactome R-PSO-1119278

Parent pathway: Nucleotide metabolism